Peptidoglycan biosynthesis in Gluconacetobacter tumulisoli

Class: Cell wall biogenesis. Proteins placed by automatic annotation (unreviewed entries).

Member: D-alanine--D-alanine ligase (EC 6.3.2.4). Genes: ddl (HLH28_02205, A0A7W4K4S8)
  2 D-alanine + ATP = D-alanyl-D-alanine + ADP + phosphate + H(+) [RHEA:11224]
Member: UDP-N-acetylmuramate dehydrogenase (EC 1.3.1.98). Genes: murB (HLH28_02210, A0A7W4K564)
  UDP-N-acetyl-alpha-D-muramate + NADP(+) = UDP-N-acetyl-3-O-(1-carboxyvinyl)-alpha-D-glucosamine + NADPH + H(+) [RHEA:12248]
Member: glutamate racemase (EC 5.1.1.3). Genes: murI (HLH28_13005, A0A7W4PNB6)
  L-glutamate = D-glutamate [RHEA:12813]
Member: UDP-N-acetylmuramoyl-L-alanine--D-glutamate ligase (EC 6.3.2.9). Genes: murD (HLH28_02230, A0A7W4K4V7)
  UDP-N-acetyl-alpha-D-muramoyl-L-alanine + D-glutamate + ATP = UDP-N-acetyl-alpha-D-muramoyl-L-alanyl-D-glutamate + ADP + phosphate + H(+) [RHEA:16429]
Member: UDP-N-acetylglucosamine 1-carboxyvinyltransferase (EC 2.5.1.7). Genes: murA (HLH28_15425, A0A7W4PNU3)
  phosphoenolpyruvate + UDP-N-acetyl-alpha-D-glucosamine = UDP-N-acetyl-3-O-(1-carboxyvinyl)-alpha-D-glucosamine + phosphate [RHEA:18681]
Member: UDP-N-acetylmuramate--L-alanine ligase (EC 6.3.2.8). Genes: murC (HLH28_02215, A0A7W4K518)
  UDP-N-acetyl-alpha-D-muramate + L-alanine + ATP = UDP-N-acetyl-alpha-D-muramoyl-L-alanine + ADP + phosphate + H(+) [RHEA:23372]
Member: UDP-N-acetylmuramoyl-L-alanyl-D-glutamate--2,6-diaminopimelate ligase (EC 6.3.2.13). Genes: murE (HLH28_02245, A0A7W4PL96)
  UDP-N-acetyl-alpha-D-muramoyl-L-alanyl-D-glutamate + meso-2,6-diaminopimelate + ATP = UDP-N-acetyl-alpha-D-muramoyl-L-alanyl-gamma-D-glutamyl-meso-2,6-diaminopimelate + ADP + phosphate + H(+) [RHEA:23676]
Member: peptidoglycan glycosyltransferase (EC 2.4.99.28). Genes: HLH28_11415 (A0A7W4K8D4), rodA (HLH28_07350, A0A7W4PL35)
  [GlcNAc-(1->4)-Mur2Ac(oyl-L-Ala-gamma-D-Glu-L-Lys-D-Ala-D-Ala)](n)-di-trans,octa-cis-undecaprenyl diphosphate + beta-D-GlcNAc-(1->4)-Mur2Ac(oyl-L-Ala-gamma-D-Glu-L-Lys-D-Ala-D-Ala)-di-trans,octa-cis-undecaprenyl diphosphate = [GlcNAc-(1->4)-Mur2Ac(oyl-L-Ala-gamma-D-Glu-L-Lys-D-Ala-D-Ala)](n+1)-di-trans,octa-cis-undecaprenyl diphosphate + di-trans,octa-cis-undecaprenyl diphosphate + H(+) [RHEA:23708]
Member: UDP-N-acetylmuramoyl-tripeptide--D-alanyl-D-alanine ligase (EC 6.3.2.10). Genes: murF (HLH28_02240, A0A7W4PK36)
  D-alanyl-D-alanine + UDP-N-acetyl-alpha-D-muramoyl-L-alanyl-gamma-D-glutamyl-meso-2,6-diaminopimelate + ATP = UDP-N-acetyl-alpha-D-muramoyl-L-alanyl-gamma-D-glutamyl-meso-2,6-diaminopimeloyl-D-alanyl-D-alanine + ADP + phosphate + H(+) [RHEA:28374]
Member: phospho-N-acetylmuramoyl-pentapeptide-transferase (EC 2.7.8.13). Genes: mraY (HLH28_02235, A0A7W4PJJ9)
  UDP-N-acetyl-alpha-D-muramoyl-L-alanyl-gamma-D-glutamyl-meso-2,6-diaminopimeloyl-D-alanyl-D-alanine + di-trans,octa-cis-undecaprenyl phosphate = di-trans,octa-cis-undecaprenyl diphospho-N-acetyl-alpha-D-muramoyl-L-alanyl-D-glutamyl-meso-2,6-diaminopimeloyl-D-alanyl-D-alanine + UMP [RHEA:28386]
Member: undecaprenyldiphospho-muramoylpentapeptide beta-N-acetylglucosaminyltransferase (EC 2.4.1.227). Genes: murG (HLH28_02220, A0A7W4K4S6)
  di-trans,octa-cis-undecaprenyl diphospho-N-acetyl-alpha-D-muramoyl-L-alanyl-D-glutamyl-meso-2,6-diaminopimeloyl-D-alanyl-D-alanine + UDP-N-acetyl-alpha-D-glucosamine = di-trans,octa-cis-undecaprenyl diphospho-[N-acetyl-alpha-D-glucosaminyl-(1->4)]-N-acetyl-alpha-D-muramoyl-L-alanyl-D-glutamyl-meso-2,6-diaminopimeloyl-D-alanyl-D-alanine + UDP + H(+) [RHEA:31227]
Other members. Genes: murJ (HLH28_06125, A0A7W4K6A1), HLH28_12860 (A0A7W4PLS4)
